L-tryptophan biosynthesis in [Actinomadura] parvosata subsp. kistnae

Class: Amino-acid biosynthesis. Proteins placed by automatic annotation (unreviewed entries).

Sub-pathway: L-tryptophan from chorismate
Step 1 of 5: anthranilate synthase (EC 4.1.3.27). Genes: BKM31_23905 (A0A1V0A1P3)
  chorismate + L-glutamine = anthranilate + pyruvate + L-glutamate + H(+) [RHEA:21732]
Step 2 of 5: anthranilate phosphoribosyltransferase (EC 2.4.2.18). Genes: trpD (BKM31_51320, A0A1V0AEV5)
  N-(5-phospho-beta-D-ribosyl)anthranilate + diphosphate = 5-phospho-alpha-D-ribose 1-diphosphate + anthranilate [RHEA:11768]
Step 3 of 5: phosphoribosylanthranilate isomerase (EC 5.3.1.24). Genes: trpF (BKM31_23820, A0A1V0A1I3)
  N-(5-phospho-beta-D-ribosyl)anthranilate = 1-(2-carboxyphenylamino)-1-deoxy-D-ribulose 5-phosphate [RHEA:21540]
Step 4 of 5: indole-3-glycerol-phosphate synthase (EC 4.1.1.48). Genes: trpC (BKM31_27865, A0A1V0A3I9)
  1-(2-carboxyphenylamino)-1-deoxy-D-ribulose 5-phosphate + H(+) = (1S,2R)-1-C-(indol-3-yl)glycerol 3-phosphate + CO2 + H2O [RHEA:23476]
Step 5 of 5: tryptophan synthase (EC 4.2.1.20). Genes: trpA (BKM31_27855, A0A1V0A3I0), trpB (BKM31_57145, A0A1V0AI32), trpB (BKM31_27860, A0A1V0AKH2), trpB (BKM31_48285, A0A1V0ALY0), trpA (BKM31_48290, A0A1V0AM22)
  (1S,2R)-1-C-(indol-3-yl)glycerol 3-phosphate + L-serine = D-glyceraldehyde 3-phosphate + L-tryptophan + H2O [RHEA:10532]
